Reactions with no subsystem in Clostridium neonatale LCDC no 99 A 005
Subsystem of EMBL GEMs Clostridium neonatale LCDC no 99 A 005, a genome-scale metabolic model of Clostridium neonatale LCDC no 99 A 005. It holds 19 reactions and 19 genes.

1. Alcohol dehydrogenase (butanol) NADP depnedent, EC 1.1.1, 1.1.1.-, 1.1.1.1
   NADP+ + Butanol → Butanal + H+ + NADPH  (cytosol)
   Genes: CNEONATNEC86_RS02045 [WP_058293418_1]

2. Cysteine transaminase irreversible, EC 2.6.1.3
   L-Glutamate + Mercaptopyruvate → 2-Oxoglutarate + L-Cysteine  (cytosol)
   Genes: WP_058294285.1

3. Cysteine lyase (nadph)
   L-Cysteine + H+ + NADPH → L-Alanine + Hydrogen sulfide + NADP+  (cytosol)
   Genes: WP_058293244.1

4. Biomass reaction
   0.000215957 10-Formyltetrahydrofolate + 0.497466 L-Alanine + 0.000215957 S-Adenosyl-L-methionine + 0.286451 L-Arginine + 0.233442 L-Asparagine + 0.233442 L-Aspartate + 52.4155 ATP + 0.00504062 Calcium + 0.00504062 Chloride + 0.000557809 CoA + 9.68419e-05 Co2+ + 0.129292 CTP + 0.000686609 Cu2+ + 0.0886878 L-Cysteine + 0.0253397 DATP + 0.0261638 DCTP + 0.0261638 DGTP + 0.0253397 DTTP + 0.000215957 FAD + 0.00650293 Fe2+ + 0.00756142 Fe3+ + 0.254849 L-Glutamine + 0.254849 L-Glutamate + 0.59329 Glycine + 0.208303 GTP + 47.0666 H2O + 0.0917461 L-Histidine + 0.281354 L-Isoleucine + 0.189029 Potassium + 0.436303 L-Leucine + 0.332324 L-Lysine + 0.148832 L-Methionine + 0.00840103 Magnesium + 0.000215957 5,10-Methylenetetrahydrofolate + 0.000669178 Mn2+ + 9.68419e-05 Menaquinol 8 + 0.00177318 NAD+ + 0.000432883 NADP+ + 0.179414 L-Phenylalanine + 0.214074 L-Proline + 0.000215957 Pyridoxal 5'-phosphate + 0.000215957 Riboflavin + 0.208977 L-Serine + 0.004201 Sulfate + 0.000215957 5,6,7,8-Tetrahydrofolate + 0.000215957 Thiamine diphosphate + 0.245675 L-Threonine + 0.0550478 L-Tryptophan + 0.133541 L-Tyrosine + 0.0968419 Undecaprenyl-diphospho-N-acetylmuramoyl-(N-acetylglucosamine)-L-ala-D-glu-meso-2,6-diaminopimeloyl-D-ala-D-ala + 0.139553 UTP + 0.409798 L-Valine + 0.000330231 Zinc → 52.2462 ADP + 52.2462 H+ + 52.242 Phosphate + 0.749462 Diphosphate  (cytosol)

5. SCYSSL
   2 Reduced glutathione + S-Sulfo-L-cysteine ⇌ L-Cysteine + Oxidized glutathione + H+ + Sulfite  (cytosol)

6. 3 hydroxyacyl CoA dehydratase  3 hydroxydodecanoyl CoA
   (S)-3-Hydroxydodecanoyl-CoA ⇌ H2O + Trans Dodec 2 enoyl CoA  (cytosol)
   Genes: WP_058293423.1

7. Glutaredoxin reductase, EC 1.8.4.2
   Glutaredoxin (oxidized) + 2 Reduced glutathione → Glutaredoxin (reduced) + Oxidized glutathione  (cytosol)
   Genes: CNEONATNEC86_RS00905 [WP_058293619_1]

8. Glutathione peroxidase
   Oxidized glutathione + 2 H2O ⇌ 2 Reduced glutathione + Hydrogen peroxide  (extracellular space)
   Genes: CNEONATNEC86_RS14050 [WP_058295823_1]

9. 3 hydroxyacyl CoA dehydrogenase  acetoacetyl CoA
   Acetoacetyl-CoA + H+ + NADH ⇌ NAD+ + S 3 Hydroxybutyryl CoA  (cytosol)
   Genes: CNEONATNEC86_RS02040 [WP_058293419_1]

10. 3 hydroxyacyl CoA dehydratase  3 hydroxybutanoyl CoA
   S 3 Hydroxybutyryl CoA ⇌ Crotonoyl-CoA + H2O  (cytosol)
   Genes: WP_058293423.1

11. Acetohydroxy acid isomeroreductase, EC 1.1.1.86
   (S)-2-Acetolactate + H+ + NADPH → (R)-2,3-Dihydroxy-3-methylbutanoate + NADP+  (cytosol)
   Genes: ilvC [WP_058293512_1]

12. NADH oxidase, EC 1.6.3.3
   H+ + NADH + O2 → Hydrogen peroxide + NAD+  (cytosol)
   Genes: WP_058294615.1 and WP_058294616.1

13. Phosphoglycerate mutase, EC 5.4.2.12
   3-Phospho-D-glycerate ⇌ D-Glycerate 2-phosphate  (cytosol)
   Genes: WP_058294397.1

14. Oxygen Independent coproporphyrinogen-III oxidase
   2 S-Adenosyl-L-methionine + Coproporphyrinogen III + 2 NADPH + 2 Ferredoxin (oxidized form 4:2) → 2 CO2 + 2 5'-Deoxyadenosine + 2 H+ + 2 L-Methionine + 2 NADP+ + Protoporphyrinogen IX + 2 Ferredoxin (reduced form 4:2)  (cytosol)
   Genes: WP_058296299.1

15. Ferredoxin : nadp reductase
   H+ + NADH + 2 NADP+ + Ferredoxin (reduced form 4:2) → NAD+ + 2 NADPH + Ferredoxin (oxidized form 4:2)  (cytosol)
   Genes: WP_058294117.1

16. Pyruvate synthase
   CoA + Pyruvate + Ferredoxin (oxidized form 4:2) ⇌ Acetyl-CoA + CO2 + H+ + Ferredoxin (reduced form 4:2)  (cytosol)
   Genes: WP_058295195.1 or WP_058296394.1

17. Nitrogenase
   16 ATP + 16 H2O + 4 Ferredoxin (reduced form 4:2) + Nitrogen → 16 ADP + 6 H+ + H2 + 2 Ammonium + 16 Phosphate + 4 Ferredoxin (oxidized form 4:2)  (cytosol)
   Genes: nifH [WP_058294072_1] and WP_058295514.1 and WP_083498793.1

18. Cystathionine b lyase
   H2O + L Cystathionine → L-Homocysteine + Ammonium + Pyruvate  (cytosol)
   Genes: WP_058296792.1

19. Cystathionine b synthase
   L-Homocysteine + L-Serine → H2O + L Cystathionine  (cytosol)